Organism: Qipengyuania aquimaris. Proteins placed by automatic annotation (unreviewed entries).

Member: glycine hydroxymethyltransferase (EC 2.1.2.1); D-alanine 2-hydroxymethyltransferase (EC 2.1.2.7). Genes: glyA (GRI34_05220, A0A6I4TLB4)
  (6R)-5,10-methylene-5,6,7,8-tetrahydrofolate + glycine + H2O = (6S)-5,6,7,8-tetrahydrofolate + L-serine [RHEA:15481]
  (6R)-5,10-methylene-5,6,7,8-tetrahydrofolate + D-alanine + H2O = 2-methylserine + (6S)-5,6,7,8-tetrahydrofolate [RHEA:10064]
Member: methylenetetrahydrofolate reductase (NADH) (EC 1.5.1.54); methylenetetrahydrofolate reductase [NAD(P)H] (EC 1.5.1.20). Genes: metF (GRI34_00165, A0A6I4THX5)
  (6S)-5-methyl-5,6,7,8-tetrahydrofolate + NAD(+) = (6R)-5,10-methylene-5,6,7,8-tetrahydrofolate + NADH + H(+) [RHEA:19821]
Member: methylenetetrahydrofolate dehydrogenase (NADP(+)) (EC 1.5.1.5); methenyltetrahydrofolate cyclohydrolase (EC 3.5.4.9). Genes: folD (GRI34_09760, A0A6I4TPY8)
  (6R)-5,10-methylene-5,6,7,8-tetrahydrofolate + NADP(+) = (6R)-5,10-methenyltetrahydrofolate + NADPH [RHEA:22812]
  (6R)-5,10-methenyltetrahydrofolate + H2O = (6R)-10-formyltetrahydrofolate + H(+) [RHEA:23700]

Pathway: tetrahydrofolate interconversion (one-carbon metabolism) in Qipengyuania aquimaris.
